Organism: Pseudovibrio denitrificans. Proteins placed by automatic annotation (unreviewed entries).

Other members. Genes: acpP (SAMN05444141_101504, A0A1I6XXX3)

Pathway: KDO(2)-lipid A biosynthesis (glycolipid biosynthesis) in Pseudovibrio denitrificans.
